# Protein modification > cysteine disulfide formation > endoplasmic reticulum > thiol-disulfide oxidoreductase (ERO)

Organism: Brassica oleracea
Source: MapMan bin assignment (PLAZA 5.0)

Genes assigned to this bin (3):
- BolC4t22462H
- BolC6t39692H
- BolC6t39695H

Identifier: 18.12.1.1
Parent bin: Protein modification > cysteine disulfide formation > endoplasmic reticulum
